Glutathione metabolism in Actinoplanes italicus

Class: Sulfur metabolism. Proteins placed by automatic annotation (unreviewed entries).

Member: glutathione gamma-glutamate hydrolase (EC 3.4.19.13); gamma-glutamyltransferase (EC 2.3.2.2). Genes: CLV67_112228 (A0A2T0K6Y0)
  an S-substituted glutathione + H2O = an S-substituted L-cysteinylglycine + L-glutamate [RHEA:59468]
  an N-terminal (5-L-glutamyl)-[peptide] + an alpha-amino acid = 5-L-glutamyl amino acid + an N-terminal L-alpha-aminoacyl-[peptide] [RHEA:23904]
  glutathione + H2O = L-cysteinylglycine + L-glutamate [RHEA:28807]
